Organism: Parahoeflea olei. Proteins placed by automatic annotation (unreviewed entries).

Sub-pathway: CoA from (R)-pantothenate
Step 1 of 5: pantothenate kinase (EC 2.7.1.33). Genes: coaA (AWJ14_15505, A0A1C1YV85)
  (R)-pantothenate + ATP = (R)-4'-phosphopantothenate + ADP + H(+) [RHEA:16373]
Step 3 of 5: phosphopantothenoylcysteine decarboxylase (EC 4.1.1.36); phosphopantothenate--cysteine ligase (CTP) (EC 6.3.2.5). Genes: coaBC (AWJ14_13330, A0A1C1YVG5)
  N-[(R)-4-phosphopantothenoyl]-L-cysteine + H(+) = (R)-4'-phosphopantetheine + CO2 [RHEA:16793]
  (R)-4'-phosphopantothenate + L-cysteine + CTP = N-[(R)-4-phosphopantothenoyl]-L-cysteine + CMP + diphosphate + H(+) [RHEA:19397]
Step 4 of 5: pantetheine-phosphate adenylyltransferase (EC 2.7.7.3). Genes: coaD (AWJ14_01285, A0A1C1YXR3)
  (R)-4'-phosphopantetheine + ATP + H(+) = 3'-dephospho-CoA + diphosphate [RHEA:19801]
Step 5 of 5: dephospho-CoA kinase (EC 2.7.1.24). Genes: coaE (AWJ14_15600, A0A1C1YV31)
  3'-dephospho-CoA + ATP = ADP + CoA + H(+) [RHEA:18245]

Pathway: coenzyme A biosynthesis (cofactor biosynthesis) in Parahoeflea olei.
